Pathway: ABC transporters - Streptomyces liangshanensis
KEGG pathway slia02010
Organism: Streptomyces liangshanensis (Prokaryotes > Bacteria > Actinomycetota > Streptomyces)
Genes are placed on KEGG's reference pathway by orthology. The organism may not use every step.
Class: Environmental Information Processing > Membrane transport

Interactions and regulation (reference wiring, genes placed by orthology)
Orthophosphate is linked to the complex of HA039_07540 [pstB]/HA039_18465 [pstB] + pstA + pstC + pstS/HA039_07565 [pstS]/HA039_00770 [pstS] (relation type not given).
Teichoic acid is linked to the complex of HA039_21760 [tagH]/HA039_04315 [tagH] + HA039_21765 [tagG]/HA039_04320 [tagG] (relation type not given).
Alkanesulfonate is linked to the complex of HA039_06640 [ssuB]/HA039_30345 [ssuB] + HA039_06645 [ssuC]/HA039_30350 [ssuC] + HA039_06635 [ssuA]/HA039_30340 [ssuA] (relation type not given).
Lipo-oligosaccharide is linked to the complex of HA039_08065 [nodI] + HA039_08070 [nodJ]/HA039_08075 [nodJ] (relation type not given).
Oleandomycin is linked to the complex of HA039_24835 [oleC4] + HA039_24830 [oleC5] (relation type not given).
Spermidine/Putrescine is linked to the complex of HA039_08860 [potA] + HA039_08855 [potB] + HA039_08850 [potC] + HA039_08865 [potD] (relation type not given).
Thiamine is linked to the complex of HA039_08945 [thiQ] + HA039_08950 [thiP] + HA039_08955 [thiB] (relation type not given).
Molybdate is linked to the complex of modB + modA (relation type not given).
L-Glutamate is linked to the complex of HA039_08345 [gluA] + HA039_05810 [gluD]/HA039_08360 [gluD] + HA039_05815 [gluC]/HA039_08355 [gluC] + HA039_05820 [gluB]/HA039_08350 [gluB] (relation type not given).
Maltose/Maltodextrin is linked to ugpC/HA039_27510 [msmX] (relation type not given).
Betaine/Choline/L-Proline is linked to the complex of HA039_28100 [proV] + HA039_28105 [proW] (relation type not given).
Betaine/Choline/L-Proline is linked to the complex of HA039_13835 [opuA]/HA039_14720 [opuA] + HA039_13825 [opuBD] group (HA039_13825 [opuBD], HA039_13830 [opuBD], HA039_14710 [opuBD], HA039_14715 [opuBD]) + HA039_13800 [opuC]/HA039_14705 [opuC] (relation type not given).
Galactose oligosaccharide/Cyclomaltodextrin/Maltodextrin is linked to the complex of ugpC/HA039_27510 [msmX] + HA039_24940 [ganQ] + HA039_24935 [ganP] + HA039_24930 [cycB]/HA039_30780 [cycB] (relation type not given).
L-Valine/L-Leucine/L-Isoleucine is linked to the complex of HA039_26055 [livF]/HA039_05480 [livF] + HA039_26060 [livG]/HA039_05475 [livG] + HA039_26065 [livM]/HA039_05465 [livM] + HA039_26070 [livH]/HA039_05470 [livH] + HA039_19855 [livK]/HA039_26075 [livK] (relation type not given).
Melibiose/Raffinose/Isomaltotriose is linked to the complex of ugpC/HA039_27510 [msmX] + HA039_07145 [msmG] + HA039_07150 [msmF] + HA039_07155 [msmE] (relation type not given).
Mannitol/D-Sorbitol is linked to the complex of ugpC/HA039_27510 [msmX] + HA039_03190 [smoG] + HA039_03195 [smoF] + HA039_03200 [smoE] (relation type not given).
D-Methionine is linked to the complex of HA039_28450 [metN] + HA039_28455 [metI] + HA039_28460 [metQ] (relation type not given).
Sucrose/Maltose/alpha,alpha-Trehalose is linked to the complex of HA039_21790 [aglE] + ugpC/HA039_27510 [msmX] + HA039_21780 [aglG] + HA039_21785 [aglF] (relation type not given).
Aldotetraouronic acid is linked to the complex of HA039_06055 [lplC] + HA039_06060 [lplB] + HA039_06050 [lplA] (relation type not given).
Oligopeptide is linked to the complex of HA039_11440 [oppF]/HA039_11490 [oppF] + HA039_11445 [oppD]/HA039_11495 [oppD] + HA039_11450 [oppC]/HA039_11500 [oppC] + HA039_11455 [oppB]/HA039_11505 [oppB] + HA039_11460 [oppA]/HA039_11510 [oppA] (relation type not given).
N-Acetyl-D-glucosamine is linked to the complex of HA039_07055 [ngcG] + HA039_07060 [ngcF] + ngcE (relation type not given).
Glutathione is linked to the complex of HA039_20755 [gsiA] + HA039_20750 [gsiD] + HA039_20745 [gsiC] + HA039_20760 [gsiB] (relation type not given).
Cellobiose is linked to the complex of ugpC/HA039_27510 [msmX] + HA039_22670 [cebG]/HA039_00795 [cebG] + HA039_22675 [cebF]/HA039_00800 [cebF] + HA039_22680 [cebE]/HA039_00805 [cebE] (relation type not given).
Chitobiose is linked to the complex of HA039_05175 [chiG] + HA039_05180 [chiF] + HA039_05185 [chiE] (relation type not given).
alpha-1,5-L-Arabinobiose/alpha-1,5-L-Arabinotriose/alpha-1,5-L-Arabinotetraose is linked to ugpC/HA039_27510 [msmX] (relation type not given).
Chitobiose is linked to the complex of HA039_10845 [dasC]/HA039_21950 [dasC] + HA039_10850 [dasB]/HA039_21945 [dasB] + HA039_10855 [dasA]/HA039_21940 [dasA]/HA039_02880 [dasA] + ugpC/HA039_27510 [msmX] (relation type not given).
Xylobiose is linked to the complex of HA039_33250 [bxlG] + HA039_33245 [bxlF] + HA039_33240 [bxlE] (relation type not given).
Coelichelin/Fe-enterobactin is linked to the complex of HA039_27030 [desE] group (HA039_27030 [desE], HA039_32080 [desE], HA039_16375 [fagD], HA039_24615 [fagD], HA039_30195 [fagD], HA039_00280 [fagD]) + HA039_19510 [fepD]/HA039_30180 [fepD]/HA039_00275 [fepD] + HA039_30170 [fepC] + HA039_19505 [fepG]/HA039_30175 [fepG]/HA039_00270 [fepG] (relation type not given).
D-Glucose/D-Mannose is linked to ugpC/HA039_27510 [msmX] (relation type not given).
Adenosine/Inosine/Uridine is linked to the complex of HA039_12425 [bmpA] + HA039_12410 [nupC] + HA039_12420 [nupA] + HA039_12415 [nupB] (relation type not given).
Zinc cation is linked to the complex of HA039_23845 [znuC] + HA039_23840 [znuB] + HA039_23850 [znuA] (relation type not given).
D-Xylose is linked to the complex of HA039_07040 [xylG]/HA039_32305 [xylG] + HA039_07035 [xylH]/HA039_32300 [xylH] + HA039_07045 [xylF]/HA039_32310 [xylF] (relation type not given).
AI-2/D-Ribose/D-Xylose is linked to the complex of HA039_32005 [rbsA]/HA039_05000 [rbsA] + HA039_32010 [rbsC]/HA039_04995 [rbsC] + HA039_27820 [rbsB]/HA039_32015 [rbsB]/HA039_04990 [rbsB] (relation type not given).
Cobalt ion is linked to the complex of cbiQ + HA039_20725 [cbiM] + HA039_20735 [cbiO] (relation type not given).
Nickel is linked to the complex of cbiQ + HA039_20725 [cbiM] + HA039_20735 [cbiO] (relation type not given).
Biotin is linked to HA039_23300 [bioY] (relation type not given).
Biotin is linked to HA039_23300 [bioY] (relation type not given).

Genes
HA039_06635: aliphatic sulfonate ABC transporter substrate-binding protein [K15553]
HA039_30340: ABC transporter substrate-binding protein [K15553]
HA039_06645: ABC transporter permease [K15554]
HA039_30350: ABC transporter permease [K15554]
HA039_06640: ABC transporter ATP-binding protein [K15555; EC 7.6.2.14]
HA039_30345: ABC transporter ATP-binding protein [K15555; EC 7.6.2.14]
modA (HA039_32605): molybdate ABC transporter substrate-binding protein [K02020]
modB (HA039_32610): molybdate ABC transporter permease subunit [K02017, K02018; EC 7.3.2.5]
HA039_08955: thiamine ABC transporter substrate-binding protein [K02064]
HA039_08950: iron ABC transporter permease [K02063]
HA039_08945: ABC transporter ATP-binding protein [K02062; EC 7.6.2.15]
HA039_08865: spermidine/putrescine ABC transporter substrate-binding protein [K11069]
HA039_08850: ABC transporter permease [K11070]
HA039_08855: ABC transporter permease [K11071]
HA039_08860: ABC transporter ATP-binding protein [K11072; EC 7.6.2.11]
HA039_28105: ABC transporter permease subunit [K02001]
HA039_28100: glycine betaine/L-proline ABC transporter ATP-binding protein [K02000; EC 7.6.2.9]
HA039_13800: ABC transporter substrate-binding protein [K05845]
HA039_14705: ABC transporter substrate-binding protein [K05845]
HA039_13825: ABC transporter permease [K05846]
HA039_13830: ABC transporter permease subunit [K05846]
HA039_14710: ABC transporter permease [K05846]
HA039_14715: ABC transporter permease [K05846]
HA039_13835: ATP-binding cassette domain-containing protein [K05847; EC 7.6.2.9]
HA039_14720: betaine/proline/choline family ABC transporter ATP-binding protein [K05847; EC 7.6.2.9]
ugpC (HA039_19110): sn-glycerol-3-phosphate ABC transporter ATP-binding protein UgpC [K10112; EC 7.5.2.-]
HA039_27510: ABC transporter ATP-binding protein [K10112; EC 7.5.2.-]
HA039_24930: extracellular solute-binding protein [K15770]
HA039_30780: extracellular solute-binding protein [K15770]
HA039_24935: sugar ABC transporter permease [K15771]
HA039_24940: carbohydrate ABC transporter permease [K15772]
HA039_07155: extracellular solute-binding protein [K10117]
HA039_07150: sugar ABC transporter permease [K10118]
HA039_07145: carbohydrate ABC transporter permease [K10119]
HA039_03200: sugar ABC transporter substrate-binding protein [K10227]
HA039_03195: sugar ABC transporter permease [K10228]
HA039_03190: carbohydrate ABC transporter permease [K10229]
HA039_21790: carbohydrate ABC transporter substrate-binding protein [K10232]
HA039_21785: sugar ABC transporter permease [K10233]
HA039_21780: carbohydrate ABC transporter permease [K10234]
HA039_06050: ABC transporter substrate-binding protein [K17318]
HA039_06060: sugar ABC transporter permease [K17319]
HA039_06055: carbohydrate ABC transporter permease [K17320]
ngcE (HA039_07065): carbohydrate ABC transporter, N-acetylglucosamine/diacetylchitobiose-binding protein [K10200]
HA039_07060: sugar ABC transporter permease [K10201]
HA039_07055: carbohydrate ABC transporter permease [K10202]
HA039_22680: carbohydrate ABC transporter substrate-binding protein [K10240]
HA039_00805: extracellular solute-binding protein [K10240]
HA039_22675: sugar ABC transporter permease [K10241]
HA039_00800: sugar ABC transporter permease [K10241]
HA039_22670: carbohydrate ABC transporter permease [K10242]
HA039_00795: carbohydrate ABC transporter permease [K10242]
HA039_10855: extracellular solute-binding protein [K17329]
HA039_21940: extracellular solute-binding protein [K17329]
HA039_02880: extracellular solute-binding protein [K17329]
HA039_10850: sugar ABC transporter permease [K17330]
HA039_21945: sugar ABC transporter permease [K17330]
HA039_10845: carbohydrate ABC transporter permease [K17331]
HA039_21950: carbohydrate ABC transporter permease [K17331]
HA039_05185: sugar ABC transporter substrate-binding protein [K17244]
HA039_05180: sugar ABC transporter permease [K17245]
HA039_05175: carbohydrate ABC transporter permease [K17246]
HA039_33240: extracellular solute-binding protein [K17326]
HA039_33245: sugar ABC transporter permease [K17327]
HA039_33250: carbohydrate ABC transporter permease [K17328]
HA039_04640: sugar ABC transporter substrate-binding protein [K10546]
HA039_04650: sugar ABC transporter permease [K10547]
HA039_04645: ATP-binding cassette domain-containing protein [K10548; EC 7.5.2.-]
HA039_12425: BMP family ABC transporter substrate-binding protein [K07335]
HA039_12415: ABC transporter permease [K23535]
HA039_12410: ABC transporter permease [K23536]
HA039_12420: ABC transporter ATP-binding protein [K23537]
HA039_27820: sugar ABC transporter substrate-binding protein [K10439]
HA039_32015: sugar ABC transporter substrate-binding protein [K10439]
HA039_04990: ABC transporter substrate-binding protein [K10439]
HA039_32010: ABC transporter permease [K10440]
HA039_04995: ABC transporter permease [K10440]
HA039_32005: sugar ABC transporter ATP-binding protein [K10441; EC 7.5.2.7]
HA039_05000: sugar ABC transporter ATP-binding protein [K10441; EC 7.5.2.7]
HA039_07045: sugar ABC transporter substrate-binding protein [K10543]
HA039_32310: sugar ABC transporter substrate-binding protein [K10543]
HA039_07035: sugar ABC transporter permease [K10544]
HA039_32300: sugar ABC transporter permease [K10544]
HA039_07040: sugar ABC transporter ATP-binding protein [K10545; EC 7.5.2.10]
HA039_32305: sugar ABC transporter ATP-binding protein [K10545; EC 7.5.2.10]
HA039_07565: phosphate ABC transporter substrate-binding protein PstS [K02040]
pstS (HA039_18480): phosphate ABC transporter substrate-binding protein PstS [K02040]
HA039_00770: phosphate ABC transporter substrate-binding protein [K02040]
pstC (HA039_07575): phosphate ABC transporter permease subunit PstC [K02037]
pstC (HA039_18475): phosphate ABC transporter permease subunit PstC [K02037]
pstA (HA039_07570): phosphate ABC transporter permease PstA [K02038]
pstA (HA039_18470): phosphate ABC transporter permease PstA [K02038]
HA039_07540: phosphate ABC transporter ATP-binding protein [K02036; EC 7.3.2.1]
HA039_18465: phosphate ABC transporter ATP-binding protein [K02036; EC 7.3.2.1]
HA039_05820: glutamate ABC transporter substrate-binding protein [K10005]
HA039_08350: glutamate ABC transporter substrate-binding protein [K10005]
HA039_05815: amino acid ABC transporter permease [K10006]
HA039_08355: amino acid ABC transporter permease [K10006]
HA039_05810: amino acid ABC transporter permease [K10007]
HA039_08360: amino acid ABC transporter permease [K10007]
HA039_08345: amino acid ABC transporter ATP-binding protein [K10008; EC 7.4.2.1]
HA039_19855: ABC transporter substrate-binding protein [K01999]
HA039_26075: branched-chain amino acid ABC transporter substrate-binding protein [K01999]
HA039_26070: branched-chain amino acid ABC transporter permease [K01997]
HA039_05470: branched-chain amino acid ABC transporter permease [K01997]
HA039_26065: branched-chain amino acid ABC transporter permease [K01998]
HA039_05465: branched-chain amino acid ABC transporter permease [K01998]
HA039_26060: ABC transporter ATP-binding protein [K01995]
HA039_05475: ABC transporter ATP-binding protein [K01995]
HA039_26055: ABC transporter ATP-binding protein [K01996]
HA039_05480: ABC transporter ATP-binding protein [K01996]
HA039_28460: ABC transporter substrate-binding protein [K02073]
HA039_28455: ABC transporter permease [K02072]
HA039_28450: ATP-binding cassette domain-containing protein [K02071]
HA039_11460: ABC transporter substrate-binding protein [K15580]
HA039_11510: ABC transporter substrate-binding protein [K15580]
HA039_11455: ABC transporter permease [K15581]
HA039_11505: ABC transporter permease [K15581]
HA039_11450: ABC transporter permease [K15582]
HA039_11500: ABC transporter permease [K15582]
HA039_11445: ABC transporter ATP-binding protein [K15583]
HA039_11495: ABC transporter ATP-binding protein [K15583]
HA039_11440: dipeptide ABC transporter ATP-binding protein [K10823]
HA039_11490: dipeptide ABC transporter ATP-binding protein [K10823]
HA039_20760: ABC transporter family substrate-binding protein [K13889]
HA039_20745: ABC transporter permease [K13890]
HA039_20750: ABC transporter permease [K13891]
HA039_20755: ABC transporter ATP-binding protein [K13892]
HA039_27030: ABC transporter substrate-binding protein [K25287]
HA039_32080: ABC transporter substrate-binding protein [K25287]
HA039_16375: iron-siderophore ABC transporter substrate-binding protein [K25286]
HA039_24615: iron-siderophore ABC transporter substrate-binding protein [K25286]
HA039_30195: iron-siderophore ABC transporter substrate-binding protein [K25286]
HA039_00280: iron-siderophore ABC transporter substrate-binding protein [K25286]
HA039_19510: iron ABC transporter permease [K23186]
HA039_30180: iron chelate uptake ABC transporter family permease subunit [K23186]
HA039_00275: iron ABC transporter permease [K23186]
HA039_19505: iron ABC transporter permease [K23187]
HA039_30175: iron chelate uptake ABC transporter family permease subunit [K23187]
HA039_00270: iron ABC transporter permease [K23187]
HA039_30170: ABC transporter ATP-binding protein [K23188; EC 7.2.2.17, 7.2.2.-]
HA039_23850: zinc ABC transporter substrate-binding protein [K09815]
HA039_23840: metal ABC transporter permease [K09816]
HA039_23845: metal ABC transporter ATP-binding protein [K09817; EC 7.2.2.20]
HA039_20725: cobalt ABC transporter permease [K02007]
cbiQ (HA039_20730): cobalt ECF transporter T component CbiQ [K02008]
HA039_20735: ABC transporter ATP-binding protein [K02006]
HA039_23300: biotin transporter BioY [K03523]
HA039_21765: ABC transporter permease [K09692]
HA039_04320: ABC transporter permease [K09692]
HA039_21760: ABC transporter ATP-binding protein [K09693; EC 7.5.2.4]
HA039_04315: ABC transporter ATP-binding protein [K09693; EC 7.5.2.4]
HA039_08070: ABC transporter permease [K09694]
HA039_08075: ABC transporter permease [K09694]
HA039_08065: ABC transporter ATP-binding protein [K09695]
HA039_24830: ABC transporter permease [K18233]
HA039_24835: ATP-binding cassette domain-containing protein [K18232]
HA039_21830: ABC transporter permease [K09811]
ftsE (HA039_21825): cell division ATP-binding protein FtsE [K09812]
HA039_24120: ABC transporter ATP-binding protein [K18887]
HA039_24115: ABC transporter ATP-binding protein [K18888]
cydD (HA039_17355): thiol reductant ABC exporter subunit CydD [K16014]
HA039_12165: ABC-F family ATP-binding cassette domain-containing protein [K18230]
